Lipopolysaccharide biosynthesis in Celeribacter indicus

Class: Bacterial outer membrane biogenesis. Proteins placed by automatic annotation (unreviewed entries).

Member: 3-deoxy-8-phosphooctulonate synthase (EC 2.5.1.55). Genes: kdsA (P73_2648, A0A0B5DVC0)
  D-arabinose 5-phosphate + phosphoenolpyruvate + H2O = 3-deoxy-alpha-D-manno-2-octulosonate-8-phosphate + phosphate [RHEA:14053]
